Organism: Shimwellia blattae DSM 4481 = NBRC 105725. Proteins placed by automatic annotation (unreviewed entries).

Member: cysteine desulfurase (EC 2.8.1.7). Genes: iscS (EBL_c10280, I2B6I4)
  (sulfur carrier)-H + L-cysteine = (sulfur carrier)-SH + L-alanine [RHEA:43892]

Pathway: iron-sulfur cluster biosynthesis (cofactor biosynthesis) in Shimwellia blattae DSM 4481 = NBRC 105725.
